MapMan bin: Cell cycle organisation > DNA replication > elongation > DNA polymerase delta complex
Species: Medicago truncatula
Database: MapMan bin assignment (PLAZA 5.0)
Identifier: 13.2.3.2
Parent bin: Cell cycle organisation > DNA replication > elongation
Child terms with annotated genes: Cell cycle organisation > DNA replication > elongation > DNA polymerase delta complex > component POLD1 (1); Cell cycle organisation > DNA replication > elongation > DNA polymerase delta complex > component POLD2 (1); Cell cycle organisation > DNA replication > elongation > DNA polymerase delta complex > component POLD3 (1); Cell cycle organisation > DNA replication > elongation > DNA polymerase delta complex > component POLD4 (4)

Cell cycle organisation > DNA replication > elongation > DNA polymerase delta complex > component POLD1 (1):
Medtr3g096525

Cell cycle organisation > DNA replication > elongation > DNA polymerase delta complex > component POLD2 (1):
- Medtr7g093210

Cell cycle organisation > DNA replication > elongation > DNA polymerase delta complex > component POLD3 (1):
- Medtr2g075820

Cell cycle organisation > DNA replication > elongation > DNA polymerase delta complex > component POLD4 (4):
Medtr1g105865 Medtr4g094458 Medtr4g094465 Medtr5g006580
